Purine and Pyrimidine Biosynthesis in Andreprevotia lacus DSM 23236
Subsystem of EMBL GEMs Andreprevotia lacus DSM 23236, a genome-scale metabolic model of Andreprevotia lacus DSM 23236. It holds 23 reactions and 23 genes.
The model file names no subsystems; reactions are grouped by the subsystem or pathway that their identifiers have in BiGG, VMH, KEGG or MetaCyc, so a group may be only a fragment of its pathway.

1. Adenylosuccinate synthase, EC 6.3.4.4
   L-Aspartate + GTP + IMP => N6-(1,2-Dicarboxyethyl)-AMP + GDP + 2 H+ + Phosphate  (cytosol)
   Genes: WP_084090728.1

2. Adenylsuccinate lyase, EC 4.3.2.2
   N6-(1,2-Dicarboxyethyl)-AMP <=> AMP + Fumarate  (cytosol)
   Genes: WP_084088551.1

3. Adenylosuccinate lyase, EC 4.3.2.2
   (S)-2-[5-Amino-1-(5-phospho-D-ribosyl)imidazole-4-carboxamido]succinate <=> 5-Amino-1-(5-Phospho-D-ribosyl)imidazole-4-carboxamide + Fumarate  (cytosol)
   Genes: WP_084088551.1

4. Phosphoribosylaminoimidazolecarboxamide formyltransferase, EC 2.1.2.3
   10-Formyltetrahydrofolate + 5-Amino-1-(5-Phospho-D-ribosyl)imidazole-4-carboxamide <=> 5-Formamido-1-(5-phospho-D-ribosyl)imidazole-4-carboxamide + 5,6,7,8-Tetrahydrofolate  (cytosol)
   Genes: WP_084089037.1

5. IMP cyclohydrolase, EC 3.5.4.10
   H2O + IMP <=> 5-Formamido-1-(5-phospho-D-ribosyl)imidazole-4-carboxamide  (cytosol)
   Genes: WP_084089037.1

6. Phosphoribosylglycinamide formyltransferase, EC 2.1.2.2
   10-Formyltetrahydrofolate + N1-(5-Phospho-D-ribosyl)glycinamide <=> N2-Formyl-N1-(5-phospho-D-ribosyl)glycinamide + H+ + 5,6,7,8-Tetrahydrofolate  (cytosol)
   Genes: WP_084091281.1

7. Phosphoribosylformylglycinamidine synthase, EC 6.3.5.3
   ATP + N2-Formyl-N1-(5-phospho-D-ribosyl)glycinamide + L-Glutamine + H2O => ADP + 2-(Formamido)-N1-(5-phospho-D-ribosyl)acetamidine + L-Glutamate + H+ + Phosphate  (cytosol)
   Genes: WP_084093005.1

8. Phosphoribosylaminoimidazole synthase, EC 6.3.3.1
   ATP + 2-(Formamido)-N1-(5-phospho-D-ribosyl)acetamidine => ADP + 5-amino-1-(5-phospho-D-ribosyl)imidazole + 2 H+ + Phosphate  (cytosol)
   Genes: WP_084091282.1

9. Aspartate carbamoyltransferase, EC 2.1.3.2
   L-Aspartate + Carbamoyl phosphate => N-Carbamoyl-L-aspartate + H+ + Phosphate  (cytosol)
   Genes: WP_084089010.1

10. Dihydroorotase, EC 3.5.2.3
   (S)-Dihydroorotate + H2O <=> N-Carbamoyl-L-aspartate + H+  (cytosol)
   Genes: WP_084089011.1 or WP_084089714.1

11. CTP synthase (glutamine), EC 6.3.4.2
   ATP + L-Glutamine + H2O + UTP => ADP + CTP + L-Glutamate + 2 H+ + Phosphate  (cytosol)
   Genes: WP_084090359.1

12. Dihydoorotic acid dehydrogenase (quinone8)
   (S)-Dihydroorotate + Ubiquinone-8 => Orotate + Ubiquinol-8  (cytosol)
   Genes: WP_084088616.1

13. Orotate phosphoribosyltransferase, EC 2.4.2.10
   Orotidine 5'-phosphate + Diphosphate <=> Orotate + 5-Phospho-alpha-D-ribose 1-diphosphate  (cytosol)
   Genes: WP_084089798.1

14. Glutamine phosphoribosyldiphosphate amidotransferase, EC 2.4.2.14
   L-Glutamine + H2O + 5-Phospho-alpha-D-ribose 1-diphosphate => L-Glutamate + Diphosphate + 5-Phospho-beta-D-ribosylamine  (cytosol)
   Genes: WP_084090318.1

15. Phosphoribosylglycinamide synthase, EC 6.3.4.13
   ATP + Glycine + 5-Phospho-beta-D-ribosylamine <=> ADP + N1-(5-Phospho-D-ribosyl)glycinamide + H+ + Phosphate  (cytosol)
   Genes: WP_084089038.1

16. GAR transformylase-T, EC 2.1.2.-
   ATP + Formate + N1-(5-Phospho-D-ribosyl)glycinamide => ADP + N2-Formyl-N1-(5-phospho-D-ribosyl)glycinamide + H+ + Phosphate  (cytosol)
   Genes: WP_084090671.1

17. Dihydroorotic acid (menaquinone-8)
   (S)-Dihydroorotate + Menaquinone 8 => Menaquinol 8 + Orotate  (cytosol)
   Genes: WP_084088616.1

18. Dihydoorotic acid dehydrogenase  irreversible, EC 1.3.99.11
   (S)-Dihydroorotate + O2 => Hydrogen peroxide + Orotate  (cytosol)
   Genes: WP_084088616.1

19. IMP dehydrogenase, EC 1.1.1.205
   H2O + IMP + NAD+ => H+ + NADH + Xanthosine 5'-phosphate  (cytosol)
   Genes: WP_084090707.1 or WP_084091018.1 or WP_084092984.1

20. GMP synthase, EC 6.3.5.2
   ATP + Ammonium + Xanthosine 5'-phosphate => AMP + GMP + 2 H+ + Diphosphate  (cytosol)
   Genes: WP_084090832.1 or WP_084092574.1

21. GMP synthase, EC 6.3.5.2
   ATP + L-Glutamine + H2O + Xanthosine 5'-phosphate => AMP + L-Glutamate + GMP + 2 H+ + Diphosphate  (cytosol)
   Genes: WP_084090832.1 or WP_084092482.1 or WP_084092574.1

22. Orotidine-5'-phosphate decarboxylase, EC 4.1.1.23
   H+ + Orotidine 5'-phosphate => CO2 + UMP  (cytosol)
   Genes: WP_084090300.1

23. Phosphoribosylaminoimidazolesuccinocarboxamide synthase, EC 6.3.2.6
   5-amino-1-(5-phospho-D-ribosyl)imidazole-4-carboxylate + L-Aspartate + ATP => (S)-2-[5-Amino-1-(5-phospho-D-ribosyl)imidazole-4-carboxamido]succinate + ADP + H+ + Phosphate  (cytosol)
   Genes: WP_084091493.1